(R)-pantothenate biosynthesis in Actinokineospora terrae

Class: Cofactor biosynthesis. Proteins placed by automatic annotation (unreviewed entries).

Sub-pathway: (R)-pantoate from 3-methyl-2-oxobutanoate
Step 1 of 2: 3-methyl-2-oxobutanoate hydroxymethyltransferase (EC 2.1.2.11). Genes: panB (SAMN04487818_11417, A0A1H9XBW6)
  (6R)-5,10-methylene-5,6,7,8-tetrahydrofolate + 3-methyl-2-oxobutanoate + H2O = 2-dehydropantoate + (6S)-5,6,7,8-tetrahydrofolate [RHEA:11824]

Sub-pathway: beta-alanine from L-aspartate
Step 1 of 1: aspartate 1-decarboxylase (EC 4.1.1.11). Genes: panD (SAMN04487818_10783, A0A1H9UA68)
  L-aspartate + H(+) = beta-alanine + CO2 [RHEA:19497]

Sub-pathway: (R)-pantothenate from (R)-pantoate and beta-alanine
Step 1 of 1: pantoate--beta-alanine ligase (AMP-forming) (EC 6.3.2.1). Genes: panC (SAMN04487818_10782, A0A1H9UAE1)
  (R)-pantoate + beta-alanine + ATP = (R)-pantothenate + AMP + diphosphate + H(+) [RHEA:10912]
